# Phvul.010G054000 targets

Organism: Phaseolus vulgaris
Source: PlantRegMap
Method: promoter scan with the factor's binding motif, no further support

Genes with the motif in their promoter (642):
Phvul.011G140700, Phvul.008G049800, Phvul.008G148400, Phvul.009G017300, Phvul.009G196700, Phvul.010G035000, Phvul.002G232300, Phvul.004G158100, Phvul.010G007000, Phvul.002G194700, Phvul.008G091000, Phvul.010G145700, Phvul.011G175500, Phvul.002G079400, Phvul.005G155900, Phvul.011G054100, Phvul.009G132500, Phvul.007G031000, Phvul.003G117600, Phvul.007G127500, Phvul.006G008100, Phvul.007G278500, Phvul.001G168600, Phvul.006G107000, Phvul.011G196500,
Phvul.009G097200, Phvul.007G030900, Phvul.007G135700, Phvul.004G102600, Phvul.002G316200, Phvul.008G280300, Phvul.007G151800, Phvul.011G207300, Phvul.011G134900, Phvul.007G244700, Phvul.008G231000, Phvul.003G254600, Phvul.002G270600, Phvul.001G222200, Phvul.002G298000, Phvul.005G155800, Phvul.002G146100, Phvul.006G163700, Phvul.001G210100, Phvul.008G218300, Phvul.001G040900, Phvul.004G142200, Phvul.002G269700, Phvul.007G191400, Phvul.003G199000,
Phvul.003G213600, Phvul.005G059700, Phvul.009G011600, Phvul.009G105000, Phvul.003G126800, Phvul.010G141300, Phvul.010G039300, Phvul.007G015800, Phvul.003G029600, Phvul.007G166300, Phvul.002G169800, Phvul.010G019100, Phvul.006G138900, Phvul.008G036500, Phvul.003G241700, Phvul.006G018600, Phvul.004G153500, Phvul.001G206900, Phvul.005G159200, Phvul.009G212900, Phvul.008G255600, Phvul.005G185000, Phvul.002G277000, Phvul.005G138500, Phvul.002G035000,
Phvul.005G120800, Phvul.011G075100, Phvul.009G211200, Phvul.002G055900, Phvul.001G094800, Phvul.010G029600, Phvul.010G147300, Phvul.001G061800, Phvul.009G105900, Phvul.004G017300, Phvul.009G080800, Phvul.011G171000, Phvul.002G082900, Phvul.006G133600, Phvul.001G116600, Phvul.009G211100, Phvul.006G031800, Phvul.005G152700, Phvul.001G126100, Phvul.002G043300, Phvul.011G059300, Phvul.006G126000, Phvul.009G031600, Phvul.001G084800, Phvul.003G110800,
Phvul.009G092700, Phvul.004G141000, Phvul.003G147700, Phvul.008G122100, Phvul.005G020600, Phvul.007G018700, Phvul.009G170700, Phvul.002G257500, Phvul.009G088400, Phvul.002G131200, Phvul.004G022100, Phvul.010G120300, Phvul.003G117800, Phvul.001G158900, Phvul.009G155700, Phvul.005G120100, Phvul.008G104000, Phvul.003G073000, Phvul.007G079200, Phvul.010G015100, Phvul.003G206900, Phvul.004G006200, Phvul.006G188100, Phvul.002G306800, Phvul.009G082100,
Phvul.004G025800, Phvul.010G157500, Phvul.003G285300, Phvul.001G016900, Phvul.002G021000, Phvul.006G012500, Phvul.004G091500, Phvul.006G066100, Phvul.006G195200, Phvul.011G129300, Phvul.002G250900, Phvul.007G088100, Phvul.010G064600, Phvul.010G084000, Phvul.001G155700, Phvul.010G081100, Phvul.011G170400, Phvul.008G063900, Phvul.003G277800, Phvul.011G047500, Phvul.008G263500, Phvul.008G159600, Phvul.007G008600, Phvul.002G274500, Phvul.004G053900,
Phvul.001G166900, Phvul.002G072200, Phvul.009G094700, Phvul.001G085100, Phvul.006G119400, Phvul.005G131900, Phvul.003G188900, Phvul.007G192800, Phvul.007G012300, Phvul.001G172200, Phvul.001G173700, Phvul.006G153200, Phvul.011G013500, Phvul.009G034100, Phvul.009G007100, Phvul.002G149000, Phvul.008G218700, Phvul.008G180400, Phvul.001G010300, Phvul.002G172700, Phvul.001G268700, Phvul.004G036100, Phvul.006G182200, Phvul.002G273700, Phvul.008G226400,
Phvul.001G166000, Phvul.009G008600, Phvul.009G162500, Phvul.005G093500, Phvul.003G167600, Phvul.004G056400, Phvul.001G035300, Phvul.008G284600, Phvul.002G094500, Phvul.001G137900, Phvul.001G034400, Phvul.005G049100, Phvul.001G192900, Phvul.002G108300, Phvul.004G058200, Phvul.003G137500, Phvul.001G266700, Phvul.003G089100, Phvul.009G166300, Phvul.001G250500, Phvul.006G176300, Phvul.001G245100, Phvul.010G034900, Phvul.007G225400, Phvul.002G042700,
Phvul.003G261900, Phvul.001G068000, Phvul.008G183300, Phvul.002G018700, Phvul.007G269900, Phvul.001G042200, Phvul.011G177400, Phvul.007G125000, Phvul.004G094100, Phvul.009G075500, Phvul.006G121600, Phvul.009G082400, Phvul.005G127400, Phvul.001G212700, Phvul.008G267000, Phvul.005G086000, Phvul.011G062200, Phvul.004G117200, Phvul.006G075500, Phvul.006G153900, Phvul.010G047300, Phvul.007G074700, Phvul.001G085000, Phvul.010G114800, Phvul.008G038300,
Phvul.008G272000, Phvul.009G234300, Phvul.007G121700, Phvul.003G138300, Phvul.002G135900, Phvul.006G080600, Phvul.002G241400, Phvul.002G134600, Phvul.002G249200, Phvul.010G019500, Phvul.008G147000, Phvul.008G167400, Phvul.002G320800, Phvul.009G017500, Phvul.011G178800, Phvul.003G056200, Phvul.011G120500, Phvul.007G245700, Phvul.008G179800, Phvul.003G147600, Phvul.009G179800, Phvul.007G193100, Phvul.010G055900, Phvul.008G211200, Phvul.001G087900,
Phvul.002G134800, Phvul.008G104200, Phvul.003G139500, Phvul.007G193500, Phvul.009G002400, Phvul.005G156400, Phvul.008G035700, Phvul.009G122700, Phvul.002G186200, Phvul.001G251100, Phvul.002G156400, Phvul.001G010600, Phvul.002G323900, Phvul.006G195700, Phvul.010G059700, Phvul.009G062700, Phvul.005G123600, Phvul.005G082700, Phvul.002G155400, Phvul.007G065700, Phvul.006G181300, Phvul.008G032300, Phvul.002G233300, Phvul.001G235600, Phvul.007G102500,
Phvul.006G003600, Phvul.010G075500, Phvul.003G102900, Phvul.009G114600, Phvul.007G154200, Phvul.002G296800, Phvul.002G211600, Phvul.011G168400, Phvul.003G204000, Phvul.009G134700, Phvul.006G146700, Phvul.003G017800, Phvul.008G240100, Phvul.002G206600, Phvul.008G100400, Phvul.005G084600, Phvul.007G052800, Phvul.002G270300, Phvul.005G186100, Phvul.011G178200, Phvul.002G096000, Phvul.008G013700, Phvul.007G281000, Phvul.001G189500, Phvul.008G196000,
Phvul.009G079100, Phvul.004G163300, Phvul.007G001300, Phvul.007G179700, Phvul.011G076400, Phvul.003G126400, Phvul.011G068100, Phvul.007G146900, Phvul.005G103600, Phvul.003G108900, Phvul.003G154600, Phvul.009G061300, Phvul.011G029400, Phvul.002G059300, Phvul.011G170500, Phvul.009G013500, Phvul.001G243100, Phvul.002G053600, Phvul.006G062800, Phvul.004G002200, Phvul.010G019400, Phvul.003G109100, Phvul.002G274000, Phvul.006G148600, Phvul.009G154600,
Phvul.009G089900, Phvul.007G272900, Phvul.003G257700, Phvul.010G001300, Phvul.010G082700, Phvul.001G074300, Phvul.010G080900, Phvul.008G144600, Phvul.009G012500, Phvul.002G254600, Phvul.008G042900, Phvul.009G228300, Phvul.002G015200, Phvul.009G222100, Phvul.003G128600, Phvul.003G000100, Phvul.007G001800, Phvul.004G090500, Phvul.008G059500, Phvul.001G079900, Phvul.008G224600, Phvul.007G099100, Phvul.010G162200, Phvul.002G198100, Phvul.001G191400,
Phvul.007G193600, Phvul.001G192600, Phvul.003G256900, Phvul.001G032300, Phvul.007G261700, Phvul.002G288700, Phvul.003G179600, Phvul.009G132900, Phvul.001G119500, Phvul.008G064300, Phvul.003G118900, Phvul.003G239700, Phvul.004G071400, Phvul.007G001900, Phvul.004G128400, Phvul.001G155800, Phvul.002G300800, Phvul.009G037500, Phvul.007G064400, Phvul.008G086900, Phvul.007G005900, Phvul.005G143300, Phvul.008G183800, Phvul.003G264000, Phvul.007G213200,
Phvul.004G124400, Phvul.006G198000, Phvul.006G076200, Phvul.006G187600, Phvul.010G162500, Phvul.005G181300, Phvul.005G059400, Phvul.003G289700, Phvul.011G216600, Phvul.004G085300, Phvul.004G158900, Phvul.004G124700, Phvul.006G178700, Phvul.011G071100, Phvul.009G126400, Phvul.007G172900, Phvul.002G083800, Phvul.009G071600, Phvul.003G065700, Phvul.010G160700, Phvul.002G168000, Phvul.005G030800, Phvul.003G056300, Phvul.001G185300, Phvul.001G254500,
Phvul.011G123000, Phvul.005G037600, Phvul.009G050500, Phvul.003G282200, Phvul.004G162800, Phvul.009G073200, Phvul.007G005700, Phvul.007G203100, Phvul.011G154900, Phvul.011G121400, Phvul.002G042800, Phvul.003G252600, Phvul.004G106100, Phvul.008G171800, Phvul.008G111000, Phvul.001G110600, Phvul.004G084600, Phvul.003G091200, Phvul.002G167100, Phvul.009G045000, Phvul.002G033500, Phvul.005G095900, Phvul.003G254700, Phvul.003G121200, Phvul.002G142400,
Phvul.005G172300, Phvul.002G150600, Phvul.004G060200, Phvul.001G033600, Phvul.007G132000, Phvul.002G213600, Phvul.006G078400, Phvul.010G158700, Phvul.003G195700, Phvul.006G011800, Phvul.002G255000, Phvul.002G272000, Phvul.003G025900, Phvul.008G175900, Phvul.008G008200, Phvul.007G042900, Phvul.003G229400, Phvul.003G191100, Phvul.010G156700, Phvul.002G176700, Phvul.006G025000, Phvul.008G273200, Phvul.002G144000, Phvul.002G023700, Phvul.010G065400,
Phvul.001G015200, Phvul.001G009900, Phvul.009G213300, Phvul.002G332400, Phvul.011G071800, Phvul.005G052900, Phvul.003G295800, Phvul.003G051200, Phvul.005G161200, Phvul.011G061200, Phvul.002G096200, Phvul.011G201100, Phvul.008G207800, Phvul.005G019500, Phvul.010G137200, Phvul.008G008700, Phvul.006G139200, Phvul.003G039200, Phvul.007G012400, Phvul.008G246700, Phvul.009G175500, Phvul.001G155900, Phvul.008G161700, Phvul.008G246600, Phvul.005G034500,
Phvul.003G269700, Phvul.003G097200, Phvul.007G065000, Phvul.006G123600, Phvul.008G293100, Phvul.004G114600, Phvul.005G086300, Phvul.003G060100, Phvul.011G129200, Phvul.005G115900, Phvul.004G103600, Phvul.006G045300, Phvul.003G248500, Phvul.011G214700, Phvul.001G019100, Phvul.009G212800, Phvul.009G215700, Phvul.001G269200, Phvul.011G104000, Phvul.004G024400, Phvul.009G225300, Phvul.006G198900, Phvul.010G149600, Phvul.009G182300, Phvul.004G147400,
Phvul.001G246100, Phvul.002G030200, Phvul.009G238000, Phvul.011G190700, Phvul.003G071100, Phvul.002G008700, Phvul.006G168100, Phvul.006G208000, Phvul.001G152500, Phvul.003G066600, Phvul.008G247000, Phvul.011G072400, Phvul.007G032700, Phvul.007G162400, Phvul.003G202400, Phvul.011G008400, Phvul.006G157800, Phvul.001G198100, Phvul.009G209100, Phvul.007G085900, Phvul.008G042100, Phvul.009G210700, Phvul.003G257200, Phvul.005G075900, Phvul.003G169700,
Phvul.010G155700, Phvul.005G169700, Phvul.003G167900, Phvul.011G210500, Phvul.003G160900, Phvul.007G008300, Phvul.007G180800, Phvul.005G181800, Phvul.006G200200, Phvul.007G018100, Phvul.011G120700, Phvul.009G018100, Phvul.002G110300, Phvul.L001400, Phvul.011G076200, Phvul.003G066500, Phvul.009G196400, Phvul.007G182700, Phvul.010G002500, Phvul.005G173400, Phvul.002G023500, Phvul.002G207200, Phvul.010G110300, Phvul.008G099300, Phvul.001G142000,
Phvul.007G157200, Phvul.001G087400, Phvul.007G185300, Phvul.004G037000, Phvul.001G220100, Phvul.008G200600, Phvul.001G075800, Phvul.010G163700, Phvul.003G093500, Phvul.005G033000, Phvul.005G184300, Phvul.001G007200, Phvul.003G038700, Phvul.002G021900, Phvul.008G245700, Phvul.003G035200, Phvul.007G186300, Phvul.003G199200, Phvul.002G326800, Phvul.004G128900, Phvul.004G002000, Phvul.011G062500, Phvul.003G116800, Phvul.005G024100, Phvul.001G160900,
Phvul.011G174500, Phvul.007G197300, Phvul.006G019100, Phvul.011G170800, Phvul.001G116700, Phvul.010G122400, Phvul.011G184000, Phvul.010G061800, Phvul.010G101900, Phvul.003G037200, Phvul.002G268600, Phvul.009G116300, Phvul.003G251400, Phvul.003G017300, Phvul.011G216100, Phvul.008G030100, Phvul.003G029900, Phvul.011G016600, Phvul.011G171300, Phvul.008G039900, Phvul.002G285700, Phvul.001G212900, Phvul.009G257000, Phvul.005G078800, Phvul.010G139200,
Phvul.007G074600, Phvul.010G141900, Phvul.002G285900, Phvul.004G125500, Phvul.007G057900, Phvul.005G052600, Phvul.011G153600, Phvul.009G255900, Phvul.008G038900, Phvul.009G050000, Phvul.008G116600, Phvul.011G168500, Phvul.001G094900, Phvul.008G278500, Phvul.002G214200, Phvul.002G028700, Phvul.009G047200, Phvul.006G089500, Phvul.010G130800, Phvul.001G081900, Phvul.003G089600, Phvul.001G214000, Phvul.002G131100, Phvul.011G105600, Phvul.001G118800,
Phvul.008G135200, Phvul.003G165100, Phvul.007G005500, Phvul.009G082300, Phvul.004G106200, Phvul.005G032500, Phvul.005G164800, Phvul.005G125800, Phvul.011G066700, Phvul.010G135400, Phvul.003G126600, Phvul.010G154200, Phvul.002G242500, Phvul.005G005400, Phvul.008G142200, Phvul.010G136700, Phvul.001G165600
